Aeromonas_bestiarum_S19_bc19_testmultiplegenomes (TheMEMOLab/SalmonMicrobialGenomeAtlas_SMGA): Galactose metabolism
Organism: Aeromonas bestiarum
7 reactions and 9 genes.

1. b-galactosidase, EC 3.2.1.108, 3.2.1.23
   H2O + Lactose → D-Galactose + D-glucose  (cytosol)
   Genes: Aeromonas_bestiarum_S19_bc19__testmultiplegenomes.RAST.CDS.1509

2. Galactokinase
   ATP + D-Galactose → ADP + D-galactopyranose 1-phosphate + H+  (cytosol)
   Genes: Aeromonas_bestiarum_S19_bc19__testmultiplegenomes.RAST.CDS.1513

3. Galactose-1-Phosphate Uridylyltransferase, EC 2.7.7.10, 2.7.7.64
   D-galactopyranose 1-phosphate + H+ + UTP ⇌ Diphosphate + UDP-D-galactose(2-)  (cytosol)
   Genes: Aeromonas_bestiarum_S19_bc19__testmultiplegenomes.RAST.CDS.1512

4. UDPglucose 4-Epimerase, EC 5.1.3.2
   UDPglucose ⇌ UDP-D-galactose(2-)  (cytosol)
   Genes: Aeromonas_bestiarum_S19_bc19__testmultiplegenomes.RAST.CDS.2871 or Aeromonas_bestiarum_S19_bc19__testmultiplegenomes.RAST.CDS.1511 or Aeromonas_bestiarum_S19_bc19__testmultiplegenomes.RAST.CDS.3349

5. UDPglucose-Hexose-1-Phosphate Uridylyltransferase, EC 2.7.7.12
   D-galactopyranose 1-phosphate + UDPglucose ⇌ D-Glucose 1-phosphate + UDP-D-galactose(2-)  (cytosol)
   Genes: Aeromonas_bestiarum_S19_bc19__testmultiplegenomes.RAST.CDS.1512

6. UTP-Glucose-1-Phosphate Uridylyltransferase
   D-Glucose 1-phosphate + H+ + UTP ⇌ Diphosphate + UDPglucose  (cytosol)
   Genes: Aeromonas_bestiarum_S19_bc19__testmultiplegenomes.RAST.CDS.2566

7. Tagatose-bisphosphate aldolase, EC 4.1.2.40
   D-Tagatose 1,6-biphosphate ⇌ Dihydroxyacetone phosphate + Glyceraldehyde 3-phosphate  (cytosol)
   Genes: Aeromonas_bestiarum_S19_bc19__testmultiplegenomes.RAST.CDS.908 or Aeromonas_bestiarum_S19_bc19__testmultiplegenomes.RAST.CDS.901

Genes: Aeromonas_bestiarum_S19_bc19__testmultiplegenomes.RAST.CDS.1513, Aeromonas_bestiarum_S19_bc19__testmultiplegenomes.RAST.CDS.1512, Aeromonas_bestiarum_S19_bc19__testmultiplegenomes.RAST.CDS.2566, Aeromonas_bestiarum_S19_bc19__testmultiplegenomes.RAST.CDS.1509, Aeromonas_bestiarum_S19_bc19__testmultiplegenomes.RAST.CDS.908, Aeromonas_bestiarum_S19_bc19__testmultiplegenomes.RAST.CDS.901, Aeromonas_bestiarum_S19_bc19__testmultiplegenomes.RAST.CDS.2871, Aeromonas_bestiarum_S19_bc19__testmultiplegenomes.RAST.CDS.1511, Aeromonas_bestiarum_S19_bc19__testmultiplegenomes.RAST.CDS.3349